Organism: Babesia microti strain RI. Proteins placed by automatic annotation (unreviewed entries).

Sub-pathway: XMP from IMP
Step 1 of 1: IMP dehydrogenase (EC 1.1.1.205). Genes: BmR1_04g07590 (A0A1N6LY19)
  IMP + NAD(+) + H2O = XMP + NADH + H(+) [RHEA:11708]

Pathway: XMP biosynthesis via de novo pathway (purine metabolism) in Babesia microti strain RI.
